Pyrimidine salvage in Geovibrio thiophilus DSM 11263

Genome GCF_004087915.1 (Deferribacterota); 4 of 11 orthologous groups present.

- SsnA, Cytosine deaminase (COG0402; EC 3.5.4.1): EP073_RS07705 (WP_128466574.1, 426 aa)
  cytosine + H2O + H(+) = uracil + NH4(+)
- Upp, Uracil phosphoribosyltransferase (COG0035; EC 2.4.2.9): EP073_RS04700 (WP_128466015.1, 212 aa)
  UMP + diphosphate = 5-phospho-alpha-D-ribose 1-diphosphate + uracil
- PyrR, Uracil phosphoribosyltransferase (COG2065; EC 2.4.2.9): EP073_RS07790 (WP_128466590.1, 180 aa)
  UMP + diphosphate = 5-phospho-alpha-D-ribose 1-diphosphate + uracil
- NrdA, Ribonucleotide reductase alpha subunit (COG0209; EC 1.17.4.1): EP073_RS09175 (WP_128466851.1, 767 aa)
  a 2'-deoxyribonucleoside 5'-diphosphate + [thioredoxin]-disulfide + H2O = a ribonucleoside 5'-diphosphate + [thioredoxin]-dithiol
Not found in this genome: Cdd (COG0295), Udk (COG0572), DeoA (COG0213), NrdB (COG0208), Tdk (COG1435), Udp (COG2820), URH1 (COG1957)
